Organism: Eucalyptus grandis
Source: PlantRegMap
Method: promoter scan with the factor's binding motif, no further support

Genes with the motif in their promoter (958):
Eucgr.B03901, Eucgr.H02455, Eucgr.D00531, Eucgr.D00752, Eucgr.B02371, Eucgr.K00573, Eucgr.K03076, Eucgr.G00545, Eucgr.F00114, Eucgr.J02051, Eucgr.H01514, Eucgr.E03059, Eucgr.D01977, Eucgr.H02457, Eucgr.I00083, Eucgr.C00020, Eucgr.L01923, Eucgr.L02824, Eucgr.B02564, Eucgr.D02252, Eucgr.F02339, Eucgr.B01241, Eucgr.B00505, Eucgr.D01235, Eucgr.K01697,
Eucgr.H02895, Eucgr.J01050, Eucgr.K01132, Eucgr.A00393, Eucgr.K02344, Eucgr.H00890, Eucgr.H03437, Eucgr.B00340, Eucgr.F02000, Eucgr.D01246, Eucgr.G03251, Eucgr.B01116, Eucgr.F00401, Eucgr.H04836, Eucgr.C03613, Eucgr.E00003, Eucgr.D01945, Eucgr.A02974, Eucgr.C03088, Eucgr.B00018, Eucgr.J02358, Eucgr.K01777, Eucgr.E00569, Eucgr.L03450, Eucgr.C00584,
Eucgr.C02453, Eucgr.H02798, Eucgr.L01964, Eucgr.D02244, Eucgr.K03533, Eucgr.F03318, Eucgr.J01570, Eucgr.K03582, Eucgr.I00187, Eucgr.C02140, Eucgr.I02155, Eucgr.E02951, Eucgr.L01909, Eucgr.C01003, Eucgr.I00038, Eucgr.C03608, Eucgr.C04240, Eucgr.F00984, Eucgr.H03650, Eucgr.H01029, Eucgr.J01852, Eucgr.L02948, Eucgr.A01564, Eucgr.H02754, Eucgr.B02346,
Eucgr.A01567, Eucgr.B01353, Eucgr.J00930, Eucgr.E00505, Eucgr.C02450, Eucgr.L02548, Eucgr.H04953, Eucgr.H01345, Eucgr.G00828, Eucgr.K01016, Eucgr.A00604, Eucgr.G00799, Eucgr.E02819, Eucgr.L01396, Eucgr.B03814, Eucgr.I00219, Eucgr.H04500, Eucgr.E00457, Eucgr.L00080, Eucgr.H01689, Eucgr.H04159, Eucgr.F02265, Eucgr.L01010, Eucgr.B01931, Eucgr.B02396,
Eucgr.H01290, Eucgr.G03226, Eucgr.L03176, Eucgr.F03625, Eucgr.D02365, Eucgr.G01452, Eucgr.G00113, Eucgr.D01524, Eucgr.H03475, Eucgr.C03374, Eucgr.H03482, Eucgr.A00918, Eucgr.I00886, Eucgr.A01347, Eucgr.C00084, Eucgr.H02677, Eucgr.E00059, Eucgr.C01806, Eucgr.J00917, Eucgr.L00247, Eucgr.E01601, Eucgr.F02493, Eucgr.H02456, Eucgr.K01396, Eucgr.J01084,
Eucgr.F01302, Eucgr.H00332, Eucgr.E00403, Eucgr.C04216, Eucgr.B00246, Eucgr.K02227, Eucgr.F00699, Eucgr.I01531, Eucgr.I02761, Eucgr.K02392, Eucgr.J03116, Eucgr.B02606, Eucgr.F04299, Eucgr.L03660, Eucgr.H00610, Eucgr.C02459, Eucgr.A00564, Eucgr.C03236, Eucgr.F00704, Eucgr.D00755, Eucgr.B02159, Eucgr.D02064, Eucgr.H00510, Eucgr.D02123, Eucgr.A00568,
Eucgr.B01065, Eucgr.G01229, Eucgr.B00026, Eucgr.D00214, Eucgr.C00454, Eucgr.J01851, Eucgr.I01657, Eucgr.A02098, Eucgr.J02814, Eucgr.L00747, Eucgr.J00158, Eucgr.I00226, Eucgr.D01269, Eucgr.H02965, Eucgr.D01706, Eucgr.I00649, Eucgr.B03685, Eucgr.B01127, Eucgr.H02628, Eucgr.J00844, Eucgr.A02108, Eucgr.J02274, Eucgr.H04886, Eucgr.C01520, Eucgr.L01879,
Eucgr.A01872, Eucgr.I00503, Eucgr.D02103, Eucgr.I01170, Eucgr.F04444, Eucgr.G03285, Eucgr.C01651, Eucgr.D01303, Eucgr.A00482, Eucgr.D00580, Eucgr.H00161, Eucgr.E02857, Eucgr.E03067, Eucgr.H00805, Eucgr.F02517, Eucgr.A01105, Eucgr.J01391, Eucgr.H00801, Eucgr.D01192, Eucgr.B00950, Eucgr.K00525, Eucgr.H01363, Eucgr.F03085, Eucgr.F04345, Eucgr.H01225,
Eucgr.D01240, Eucgr.F00675, Eucgr.G00860, Eucgr.H02509, Eucgr.B03220, Eucgr.J01184, Eucgr.K03299, Eucgr.F03245, Eucgr.J02001, Eucgr.F03050, Eucgr.K00946, Eucgr.E01216, Eucgr.H01186, Eucgr.G03263, Eucgr.B02247, Eucgr.F04181, Eucgr.B03906, Eucgr.I02402, Eucgr.H01350, Eucgr.H00770, Eucgr.E02507, Eucgr.B00943, Eucgr.F01385, Eucgr.C03979, Eucgr.K01884,
Eucgr.A01006, Eucgr.K02742, Eucgr.G00060, Eucgr.J01245, Eucgr.A02308, Eucgr.D01411, Eucgr.A02720, Eucgr.E03135, Eucgr.E00098, Eucgr.C03784, Eucgr.H04036, Eucgr.J00307, Eucgr.H02944, Eucgr.H01020, Eucgr.C03932, Eucgr.A00021, Eucgr.H04079, Eucgr.B03540, Eucgr.I01431, Eucgr.A01481, Eucgr.G01312, Eucgr.B01061, Eucgr.J00159, Eucgr.K00311, Eucgr.J03005,
Eucgr.H00036, Eucgr.L03551, Eucgr.H04617, Eucgr.F01781, Eucgr.B03983, Eucgr.I00623, Eucgr.J01925, Eucgr.E01205, Eucgr.F03693, Eucgr.H02527, Eucgr.K00896, Eucgr.C01928, Eucgr.F02926, Eucgr.F03371, Eucgr.H00143, Eucgr.C00813, Eucgr.I01201, Eucgr.D01532, Eucgr.E04005, Eucgr.G01930, Eucgr.D00654, Eucgr.G01573, Eucgr.E01005, Eucgr.L02277, Eucgr.K03049,
Eucgr.E04191, Eucgr.L00053, Eucgr.E04325, Eucgr.K01533, Eucgr.J00398, Eucgr.B02761, Eucgr.E03169, Eucgr.C02434, Eucgr.C02209, Eucgr.J01384, Eucgr.C00550, Eucgr.K02140, Eucgr.F04266, Eucgr.E00337, Eucgr.F03836, Eucgr.H04367, Eucgr.H04074, Eucgr.C01250, Eucgr.I02535, Eucgr.H01000, Eucgr.K01133, Eucgr.K00013, Eucgr.L01349, Eucgr.C00959, Eucgr.E02861,
Eucgr.A01477, Eucgr.E00496, Eucgr.F03193, Eucgr.C02597, Eucgr.I02779, Eucgr.F03097, Eucgr.A01924, Eucgr.E00741, Eucgr.F02873, Eucgr.B00141, Eucgr.E04121, Eucgr.C01029, Eucgr.K00444, Eucgr.F03210, Eucgr.K03411, Eucgr.L03478, Eucgr.B01170, Eucgr.E00014, Eucgr.D01416, Eucgr.A01155, Eucgr.F01501, Eucgr.G02205, Eucgr.G02193, Eucgr.H04451, Eucgr.I02762,
Eucgr.E00181, Eucgr.A00920, Eucgr.H02949, Eucgr.I00184, Eucgr.H02422, Eucgr.D02496, Eucgr.F02656, Eucgr.G03390, Eucgr.J03065, Eucgr.F00689, Eucgr.E03472, Eucgr.G01939, Eucgr.F00657, Eucgr.A01482, Eucgr.I01947, Eucgr.H02659, Eucgr.L01439, Eucgr.K02929, Eucgr.F00676, Eucgr.B03954, Eucgr.K01376, Eucgr.L02551, Eucgr.C02525, Eucgr.B02907, Eucgr.J01378,
Eucgr.F02543, Eucgr.E02834, Eucgr.H00496, Eucgr.K00709, Eucgr.I00502, Eucgr.L01705, Eucgr.C02142, Eucgr.E04077, Eucgr.K02986, Eucgr.H01411, Eucgr.C00164, Eucgr.G02567, Eucgr.C01805, Eucgr.I00783, Eucgr.E01147, Eucgr.A01018, Eucgr.B03211, Eucgr.H00196, Eucgr.G01682, Eucgr.C03539, Eucgr.G02659, Eucgr.D01725, Eucgr.B01041, Eucgr.K02003, Eucgr.B00238,
Eucgr.E01328, Eucgr.F02424, Eucgr.D00657, Eucgr.C02326, Eucgr.I01184, Eucgr.H03115, Eucgr.C00485, Eucgr.B02870, Eucgr.L02804, Eucgr.C03556, Eucgr.D01882, Eucgr.K01354, Eucgr.A01917, Eucgr.C02420, Eucgr.A02041, Eucgr.I00337, Eucgr.F01288, Eucgr.E02486, Eucgr.B01983, Eucgr.L03207, Eucgr.C01285, Eucgr.E00527, Eucgr.D01402, Eucgr.I02748, Eucgr.C03673,
Eucgr.B03428, Eucgr.D01228, Eucgr.K01101, Eucgr.E04344, Eucgr.L02012, Eucgr.G02711, Eucgr.A02509, Eucgr.E02750, Eucgr.H02917, Eucgr.H03690, Eucgr.C00132, Eucgr.H02658, Eucgr.G01441, Eucgr.G00918, Eucgr.E01454, Eucgr.F03628, Eucgr.J01121, Eucgr.H03911, Eucgr.F02703, Eucgr.E03716, Eucgr.D01759, Eucgr.I00449, Eucgr.H04298, Eucgr.C01243, Eucgr.H03701,
Eucgr.E00689, Eucgr.A00602, Eucgr.H01023, Eucgr.H02017, Eucgr.B01280, Eucgr.L01295, Eucgr.L03645, Eucgr.G01133, Eucgr.B01404, Eucgr.D02016, Eucgr.K03306, Eucgr.A00995, Eucgr.H01743, Eucgr.I00507, Eucgr.G03388, Eucgr.E02613, Eucgr.F01474, Eucgr.F02430, Eucgr.E00493, Eucgr.J02140, Eucgr.A02468, Eucgr.B02572, Eucgr.C01282, Eucgr.E02830, Eucgr.K01135,
Eucgr.K00771, Eucgr.H03096, Eucgr.E00562, Eucgr.C00214, Eucgr.B00755, Eucgr.F03066, Eucgr.H02696, Eucgr.K03294, Eucgr.L00594, Eucgr.H00732, Eucgr.L02150, Eucgr.G01232, Eucgr.B00530, Eucgr.A00082, Eucgr.L03224, Eucgr.D00713, Eucgr.C02457, Eucgr.E02387, Eucgr.F00748, Eucgr.C01652, Eucgr.F02579, Eucgr.H02797, Eucgr.H02303, Eucgr.F04446, Eucgr.H04017,
Eucgr.B00303, Eucgr.C04197, Eucgr.C02629, Eucgr.F00696, Eucgr.B02093, Eucgr.H02465, Eucgr.E02921, Eucgr.G01094, Eucgr.B02395, Eucgr.F00684, Eucgr.C02621, Eucgr.L03111, Eucgr.D02509, Eucgr.H01191, Eucgr.E03046, Eucgr.A00699, Eucgr.K01336, Eucgr.B01502, Eucgr.D01412, Eucgr.K01032, Eucgr.G01143, Eucgr.F03816, Eucgr.J02625, Eucgr.C02611, Eucgr.E02706,
Eucgr.L02947, Eucgr.E03277, Eucgr.E04300, Eucgr.K00433, Eucgr.F01528, Eucgr.K00383, Eucgr.I00131, Eucgr.A00601, Eucgr.G00248, Eucgr.F00674, Eucgr.H02421, Eucgr.I01125, Eucgr.B02399, Eucgr.C00135, Eucgr.J02075, Eucgr.C00840, Eucgr.B01345, Eucgr.J00390, Eucgr.B03042, Eucgr.C00085, Eucgr.D02325, Eucgr.F01101, Eucgr.B03226, Eucgr.B03318, Eucgr.B03407,
Eucgr.B01777, Eucgr.H03884, Eucgr.I02607, Eucgr.L00776, Eucgr.C02649, Eucgr.A01733, Eucgr.A02510, Eucgr.K00140, Eucgr.H01018, Eucgr.F04274, Eucgr.E03214, Eucgr.B03634, Eucgr.D01712, Eucgr.F01405, Eucgr.F03207, Eucgr.E03071, Eucgr.J02427, Eucgr.I00620, Eucgr.F04372, Eucgr.E01589, Eucgr.G02792, Eucgr.A00347, Eucgr.F00812, Eucgr.K03385, Eucgr.H00947,
Eucgr.F03566, Eucgr.L01052, Eucgr.F00038, Eucgr.C03705, Eucgr.J02246, Eucgr.J02889, Eucgr.I02452, Eucgr.H01369, Eucgr.H02678, Eucgr.F00678, Eucgr.I02586, Eucgr.F00701, Eucgr.G03207, Eucgr.B01614, Eucgr.F00310, Eucgr.C00740, Eucgr.A02576, Eucgr.F01743, Eucgr.C02618, Eucgr.I02113, Eucgr.D01537, Eucgr.J02143, Eucgr.D01005, Eucgr.H04426, Eucgr.B03521,
Eucgr.K01814, Eucgr.I00494, Eucgr.H01278, Eucgr.I00744, Eucgr.D01727, Eucgr.A02797, Eucgr.D01417, Eucgr.A02234, Eucgr.J01049, Eucgr.I00276, Eucgr.I00964, Eucgr.E02417, Eucgr.I00882, Eucgr.F03991, Eucgr.A00447, Eucgr.C02004, Eucgr.H04016, Eucgr.E00001, Eucgr.E00208, Eucgr.G01884, Eucgr.C00666, Eucgr.H00942, Eucgr.I01724, Eucgr.B01444, Eucgr.C04049,
Eucgr.J00165, Eucgr.I00242, Eucgr.G02447, Eucgr.F00665, Eucgr.J02119, Eucgr.B03874, Eucgr.E02503, Eucgr.D00075, Eucgr.J00455, Eucgr.H01952, Eucgr.B00745, Eucgr.J01579, Eucgr.J02399, Eucgr.E00759, Eucgr.F00700, Eucgr.C00684, Eucgr.B02903, Eucgr.F03370, Eucgr.H00004, Eucgr.J01848, Eucgr.K00715, Eucgr.D01956, Eucgr.L01293, Eucgr.J01590, Eucgr.E03950,
Eucgr.E00348, Eucgr.F00706, Eucgr.K01535, Eucgr.H02807, Eucgr.F00711, Eucgr.J01463, Eucgr.G02835, Eucgr.F00654, Eucgr.I02027, Eucgr.B00563, Eucgr.H02987, Eucgr.G02195, Eucgr.C03817, Eucgr.F03638, Eucgr.B03034, Eucgr.B00057, Eucgr.G02109, Eucgr.F02774, Eucgr.B01535, Eucgr.I02360, Eucgr.A01966, Eucgr.E03222, Eucgr.K02194, Eucgr.J01817, Eucgr.K01583,
Eucgr.E00789, Eucgr.I01115, Eucgr.F00709, Eucgr.K00394, Eucgr.K00066, Eucgr.C01954, Eucgr.C04149, Eucgr.L01544, Eucgr.C02251, Eucgr.F01852, Eucgr.E03715, Eucgr.J02139, Eucgr.F03606, Eucgr.L02195, Eucgr.C01058, Eucgr.B00214, Eucgr.C04278, Eucgr.F00512, Eucgr.G02088, Eucgr.A02898, Eucgr.C00644, Eucgr.G02751, Eucgr.K00239, Eucgr.A02310, Eucgr.K00166,
Eucgr.C03405, Eucgr.G00002, Eucgr.A02424, Eucgr.C00560, Eucgr.G03121, Eucgr.G02349, Eucgr.D00605, Eucgr.E02629, Eucgr.A02014, Eucgr.G01732, Eucgr.E04002, Eucgr.A01574, Eucgr.F04008, Eucgr.J02313, Eucgr.I02023, Eucgr.J01459, Eucgr.A02565, Eucgr.G00845, Eucgr.E02832, Eucgr.G03067, Eucgr.A00642, Eucgr.F00682, Eucgr.B01912, Eucgr.J01552, Eucgr.D01530,
Eucgr.A01078, Eucgr.J00254, Eucgr.C03108, Eucgr.D00158, Eucgr.H00941, Eucgr.F00074, Eucgr.B03621, Eucgr.B03059, Eucgr.L01858, Eucgr.E03291, Eucgr.C02513, Eucgr.L02710, Eucgr.J02369, Eucgr.F00518, Eucgr.H02420, Eucgr.I01122, Eucgr.J00748, Eucgr.C01217, Eucgr.A01732, Eucgr.B02295, Eucgr.C03023, Eucgr.I02382, Eucgr.B00747, Eucgr.J00855, Eucgr.H00944,
Eucgr.G00289, Eucgr.B02788, Eucgr.B01349, Eucgr.A01851, Eucgr.L01362, Eucgr.E02224, Eucgr.B03649, Eucgr.E03236, Eucgr.E03468, Eucgr.J00160, Eucgr.F00660, Eucgr.H01161, Eucgr.C02163, Eucgr.B03227, Eucgr.F03459, Eucgr.C01618, Eucgr.K01337, Eucgr.E00980, Eucgr.K02982, Eucgr.J02853, Eucgr.F03742, Eucgr.G00950, Eucgr.A01341, Eucgr.F04400, Eucgr.I02224,
Eucgr.K00105, Eucgr.D00843, Eucgr.K01234, Eucgr.E02828, Eucgr.C00202, Eucgr.F03499, Eucgr.K00572, Eucgr.C02612, Eucgr.C00134, Eucgr.L00636, Eucgr.I02255, Eucgr.K01080, Eucgr.G00988, Eucgr.C00802, Eucgr.I01838, Eucgr.D01050, Eucgr.F00913, Eucgr.E04362, Eucgr.F01090, Eucgr.F00080, Eucgr.J00898, Eucgr.H00360, Eucgr.L03194, Eucgr.L02088, Eucgr.I01723,
Eucgr.D01705, Eucgr.L01256, Eucgr.K01237, Eucgr.H03938, Eucgr.J00330, Eucgr.K02397, Eucgr.J01563, Eucgr.H04800, Eucgr.J01645, Eucgr.L03402, Eucgr.D02373, Eucgr.C03284, Eucgr.C00257, Eucgr.G00721, Eucgr.F02835, Eucgr.J00020, Eucgr.E02321, Eucgr.A00611, Eucgr.D00645, Eucgr.I00613, Eucgr.K03529, Eucgr.L02864, Eucgr.D02309, Eucgr.I01240, Eucgr.A01665,
Eucgr.H02795, Eucgr.E02473, Eucgr.D02359, Eucgr.G02488, Eucgr.C01125, Eucgr.C00790, Eucgr.B02646, Eucgr.D02220, Eucgr.F03218, Eucgr.J01744, Eucgr.J01643, Eucgr.A02937, Eucgr.G03404, Eucgr.H04253, Eucgr.G01679, Eucgr.B00365, Eucgr.H04950, Eucgr.K01087, Eucgr.H04587, Eucgr.F00077, Eucgr.H04633, Eucgr.C02717, Eucgr.E00586, Eucgr.B03728, Eucgr.L00264,
Eucgr.B01577, Eucgr.I00505, Eucgr.A02339, Eucgr.K02349, Eucgr.F00477, Eucgr.E04284, Eucgr.D01393, Eucgr.I02665, Eucgr.E00591, Eucgr.B03009, Eucgr.C00133, Eucgr.E00923, Eucgr.K01417, Eucgr.J01432, Eucgr.H02948, Eucgr.K01698, Eucgr.B00098, Eucgr.H01666, Eucgr.C01254, Eucgr.G02425, Eucgr.L01982, Eucgr.I01757, Eucgr.C03663, Eucgr.C01059, Eucgr.E01239,
Eucgr.H02489, Eucgr.H04437, Eucgr.L03367, Eucgr.H00324, Eucgr.J02566, Eucgr.K02799, Eucgr.K03598, Eucgr.F00533, Eucgr.J01577, Eucgr.A01617, Eucgr.F00688, Eucgr.F03091, Eucgr.E00495, Eucgr.H04246, Eucgr.B01798, Eucgr.D02334, Eucgr.J01575, Eucgr.L00665, Eucgr.J02382, Eucgr.C00924, Eucgr.B01351, Eucgr.B02170, Eucgr.A01948, Eucgr.B00437, Eucgr.K01340,
Eucgr.A00691, Eucgr.I01926, Eucgr.F03105, Eucgr.G00114, Eucgr.B00476, Eucgr.H04965, Eucgr.F03667, Eucgr.D01296, Eucgr.G03306, Eucgr.B00225, Eucgr.E02024, Eucgr.G02329, Eucgr.I00418, Eucgr.A00585, Eucgr.L00427, Eucgr.A01233, Eucgr.J02812, Eucgr.K02967, Eucgr.E03857, Eucgr.C03936, Eucgr.C02704, Eucgr.H01986, Eucgr.L00262, Eucgr.E02835, Eucgr.J03112,
Eucgr.J00264, Eucgr.A02469, Eucgr.B00287, Eucgr.B01472, Eucgr.A02715, Eucgr.D01376, Eucgr.B00060, Eucgr.G00920, Eucgr.D02422, Eucgr.K02833, Eucgr.B01350, Eucgr.D01422, Eucgr.G00931, Eucgr.B00289, Eucgr.C02108, Eucgr.B03557, Eucgr.F00233, Eucgr.G03406, Eucgr.K02485, Eucgr.K00315, Eucgr.E00615, Eucgr.D02324, Eucgr.E00062, Eucgr.G00764, Eucgr.L03586,
Eucgr.J01246, Eucgr.G02406, Eucgr.D00842, Eucgr.F00300, Eucgr.C00848, Eucgr.E00305, Eucgr.K00071, Eucgr.F02343, Eucgr.C01319, Eucgr.B00737, Eucgr.G01959, Eucgr.C02177, Eucgr.L01628, Eucgr.I02089, Eucgr.L03542, Eucgr.F00425, Eucgr.F00082, Eucgr.K02462, Eucgr.G01881, Eucgr.H03902, Eucgr.L02117, Eucgr.H04219, Eucgr.F02064, Eucgr.B01352, Eucgr.K02927,
Eucgr.B01987, Eucgr.F03837, Eucgr.F00763, Eucgr.L01445, Eucgr.E03077, Eucgr.C00739, Eucgr.K00724, Eucgr.I01888

Regulon: Eucgr.D00336 targets
